Pyrimidine catabolism in Gilliamella apicola wkB1
Subsystem of EMBL GEMs Gilliamella apicola wkB1, a genome-scale metabolic model of Gilliamella apicola wkB1. It holds 3 reactions and 2 genes.
The model file names no subsystems; reactions are grouped by the subsystem or pathway that their identifiers have in BiGG, VMH, KEGG or MetaCyc, so a group may be only a fragment of its pathway.

1. Dihydropyrimidinase (5,6-dihydrouracil) (DHPM1), EC 3.5.2.2
   5,6-dihydrouracil + H2O => H+ + N-Carbamoyl-beta-alanine  (cytosol)

2. B-ureidopropionase (UPPN), EC 3.5.1.6
   2 H+ + H2O + N-Carbamoyl-beta-alanine => Beta-Alanine + CO2 + Ammonium  (cytosol)
   Genes: GAPWK_RS07600

3. Dihydrouracil dehydrogenase (NADP) (DURAD), EC 1.3.1.2
   5,6-dihydrouracil + NADP+ <=> H+ + NADPH + Uracil  (cytosol)
   Genes: GAPWK_RS05530

Genes: GAPWK_RS05530, GAPWK_RS07600